Protoporphyrin-IX biosynthesis in Malassezia sympodialis ATCC 42132

Class: Porphyrin-containing compound metabolism. Proteins placed by automatic annotation (unreviewed entries).

Sub-pathway: 5-aminolevulinate from glycine
Step 1 of 1: 5-aminolevulinate synthase (EC 2.3.1.37). Genes: MSYG_3666 (A0A1M8A9Z6)
  succinyl-CoA + glycine + H(+) = 5-aminolevulinate + CO2 + CoA [RHEA:12921]

Sub-pathway: coproporphyrinogen-III from 5-aminolevulinate
Step 1 of 4: porphobilinogen synthase (EC 4.2.1.24). Genes: HEM2 (MSYG_0880, A0A1M8A248)
  2 5-aminolevulinate = porphobilinogen + 2 H2O + H(+) [RHEA:24064]
Step 4 of 4: uroporphyrinogen decarboxylase (EC 4.1.1.37). Genes: MSYG_2945 (M5E9J0)
  uroporphyrinogen III + 4 H(+) = coproporphyrinogen III + 4 CO2 [RHEA:19865]

Sub-pathway: protoporphyrin-IX from protoporphyrinogen-IX
Step 1 of 1: protoporphyrinogen oxidase (EC 1.3.3.4). Genes: MSYG_1935 (M5EAW0)
  protoporphyrinogen IX + 3 O2 = protoporphyrin IX + 3 H2O2 [RHEA:25576]

Not placed at a step:
Other members. Genes: MSYG_0691 (M5E6K2), MSYG_0833 (A0A1M8A233), MSYG_1952 (A0A1M8A556)
